Tryptophan metabolism in [Eubacterium] rectale (metagenomic species pangenome msp_0068)
Subsystem of Gut microbiome atlas model msp_0068, a genome-scale metabolic model of [Eubacterium] rectale (metagenomic species pangenome msp_0068). It holds 3 reactions.
The model file names no subsystems; reactions are grouped by the subsystem or pathway that their identifiers have in BiGG, VMH, KEGG or MetaCyc, so a group may be only a fragment of its pathway.

reaction | equation | compartment | EC | gene rule | PMID
rxn00729: N-Formylanthranilate amidohydrolase | H2O + Formylanthranilate <-> Formate + H+ + Anthranilate | cytosol | 3.5.1.9 | - | -
rxn01437: N-Formyl-L-kynurenine amidohydrolase | H2O + N-Formylkynurenine <-> Formate + H+ + L-Kynurenine | cytosol | 3.5.1.9 | - | -
rxn03362: Aryl-formylamine amidohydrolase | H2O + 5-Hydroxy-N-formylkynurenine <-> Formate + H+ + 5-Hydroxykynurenine | cytosol | 3.5.1.9 | - | -